AGORA2 Eggerthella lenta 14A: Thiamine metabolism
Organism: Eggerthella lenta 14A
9 reactions and 24 genes.

1. 4-amino-5-hydroxymethyl-2-methylpyrimidine synthetase (AHMMPS)
   5-amino-1-(5-phospho-D-ribosyl)imidazole + Water => 4-Amino-5-hydroxymethyl-2-methylpyrimidine + glycolaldehyde + 0.5 O2 + hydrogenphosphate  (cytosol)
   Genes: Eggerthella_lenta_14A.CDS.1611 or Eggerthella_lenta_14A.CDS.1611_CDS
   MetaNetX MNXR80464

2. hydroxymethylpyrimidine kinase (ATP) (HMPK1), EC 2.7.1.49
   4-Amino-5-hydroxymethyl-2-methylpyrimidine + ATP => 4-Amino-2-methyl-5-phosphomethylpyrimidine + ADP + proton  (cytosol)
   Genes: Eggerthella_lenta_14A.CDS.1614 or Eggerthella_lenta_14A.CDS.1614_CDS
   MetaNetX MNXR2985

3. phosphomethylpyrimidine kinase (PMPK), EC 2.7.4.7
   4-Amino-2-methyl-5-phosphomethylpyrimidine + ATP => 2-Methyl-4-amino-5-hydroxymethylpyrimidine diphosphate + ADP  (cytosol)
   Genes: Eggerthella_lenta_14A.CDS.1614_CDS or Eggerthella_lenta_14A.CDS.1614
   MetaNetX MNXR69768

4. thiamine-phosphate diphosphorylase (TMPPP), EC 2.5.1.3
   2-Methyl-4-amino-5-hydroxymethylpyrimidine diphosphate + 4-Methyl-5-(2-phosphoethyl)-thiazole + proton => Diphosphate + Thiamin monophosphate  (cytosol)
   Genes: Eggerthella_lenta_14A.CDS.1613_CDS or Eggerthella_lenta_14A.CDS.1613
   MetaNetX MNXR55960

5. 4-amino-2-methyl-5-phosphomethylpyrimidine synthetase (AMPMS2)
   5-amino-1-(5-phospho-D-ribosyl)imidazole + Water + Nicotinamide adenine dinucleotide => 4-Amino-2-methyl-5-phosphomethylpyrimidine + 2 Formate + 3 proton + Nicotinamide adenine dinucleotide - reduced  (cytosol)
   MetaNetX MNXR68362

6. thiazole phosphate synthesis (THZPSN)
   ATP + L-cysteine + 1-deoxy-D-xylulose 5-phosphate + L-tyrosine => 4-Hydroxy-benzyl alcohol + 4-Methyl-5-(2-phosphoethyl)-thiazole + L-alanine + AMP + Carbon dioxide + Water + proton + Diphosphate  (cytosol)
   Genes: (Eggerthella_lenta_14A.CDS.1672_CDS or Eggerthella_lenta_14A.CDS.1672) and unknown gene and (Eggerthella_lenta_14A.CDS.1670_CDS or Eggerthella_lenta_14A.CDS.1670) and (Eggerthella_lenta_14A.CDS.1733_CDS or Eggerthella_lenta_14A.CDS.2973_CDS or Eggerthella_lenta_14A.CDS.1733 or Eggerthella_lenta_14A.CDS.2973 or Eggerthella_lenta_14A.CDS.160 or Eggerthella_lenta_14A.CDS.160_CDS) and (Eggerthella_lenta_14A.CDS.1671_CDS or Eggerthella_lenta_14A.CDS.1671) and unknown gene
   MetaNetX MNXR69971

7. Thiamin Pyrophosphokinase (Ec 2.7.6.2) (TMDPK)
   ATP + Thiamin => AMP + proton + Thiamine diphosphate  (cytosol)
   Genes: Eggerthella_lenta_14A.CDS.1602_CDS or Eggerthella_lenta_14A.CDS.1602
   KEGG R00619; MetaNetX MNXR104886

8. thiaminase (TMN), EC 3.5.99.2
   Water + Thiamin => 4-Amino-5-hydroxymethyl-2-methylpyrimidine + 4-Methyl-5-(2-hydroxyethyl)-thiazole + proton  (cytosol)
   Genes: Eggerthella_lenta_14A.CDS.1507_CDS or Eggerthella_lenta_14A.CDS.1507
   MetaNetX MNXR5106

9. hydroxyethylthiazole kinase (HETZK), EC 2.7.1.50
   4-Methyl-5-(2-hydroxyethyl)-thiazole + ATP => 4-Methyl-5-(2-phosphoethyl)-thiazole + ADP + proton  (cytosol)
   Genes: Eggerthella_lenta_14A.CDS.1612 or Eggerthella_lenta_14A.CDS.1612_CDS
   MetaNetX MNXR2946